PpGpp biosynthesis in Glycomyces artemisiae

Class: Purine metabolism. Proteins placed by automatic annotation (unreviewed entries).

Sub-pathway: ppGpp from GTP
Step 1 of 2: GTP diphosphokinase (EC 2.7.6.5). Genes: B0I28_107285 (A0A2T0UHU3)
  GTP + ATP = guanosine 3'-diphosphate 5'-triphosphate + AMP [RHEA:22088]
